Fructose and mannose metabolism in Escherichia albertii EC06 170
Subsystem of AGORA2 Escherichia albertii EC06 170, a genome-scale metabolic model of Escherichia albertii EC06 170, version 2.01. It holds 12 reactions and 13 genes.

reaction | equation | compartment | EC | gene rule | PMID
D-Fructose 1-Phosphate D-Glyceraldehyde-3-Phosphate-Lyase | D-Fructose 1-phosphate <=> Dihydroxyacetone phosphate + D-Glyceraldehyde | cytosol | 4.1.2.13 | Escherichia_albertii_EC06_170__.RAST.CDS.2943 | -
L-fuculose 1-phosphate aldolase | L-Fuculose 1-phosphate <=> Dihydroxyacetone phosphate + (S)-lactaldehyde | cytosol | 4.1.2.17 | Escherichia_albertii_EC06_170__.RAST.CDS.2802 | -
L-fucose isomerase | L-fucose <=> L-fuculose | cytosol | 5.3.1.25 | Escherichia_albertii_EC06_170__.RAST.CDS.2805 | -
L-fuculokinase | ATP + L-fuculose => ADP + L-Fuculose 1-phosphate + proton | cytosol | 2.7.1.51 | Escherichia_albertii_EC06_170__.RAST.CDS.2806 | -
Hexokinase (D-Mannose:ATP) | ATP + D-Mannose => ADP + proton + D-Mannose 6-phosphate | cytosol | 2.7.1.1, 2.7.1.7 | - | -
Mannose-6-Phosphate Isomerase | D-Mannose 6-phosphate <=> D-Fructose 6-phosphate | cytosol | 5.3.1.8 | (Escherichia_albertii_EC06_170__.RAST.CDS.2072 or Escherichia_albertii_EC06_170__.RAST.CDS.1586 or Escherichia_albertii_EC06_170__.RAST.CDS.624) or Escherichia_albertii_EC06_170__.RAST.CDS.623 | -
mannitol-1-phosphate 5-dehydrogenase | D-Mannitol 1-phosphate + Nicotinamide adenine dinucleotide <=> D-Fructose 6-phosphate + proton + Nicotinamide adenine dinucleotide - reduced | cytosol | 1.1.1.17 | Escherichia_albertii_EC06_170__.RAST.CDS.3658 | -
sorbitol-6-phosphate dehydrogenase | Nicotinamide adenine dinucleotide + D-Sorbitol 6-phosphate <=> D-Fructose 6-phosphate + proton + Nicotinamide adenine dinucleotide - reduced | cytosol | 1.1.1.140 | Escherichia_albertii_EC06_170__.RAST.CDS.4072 | -
Phosphomannomutase | D-Mannose 1-phosphate <=> D-Mannose 6-phosphate | cytosol | 5.4.2.8 | Escherichia_albertii_EC06_170__.RAST.CDS.2071 | -
Hexokinase (D-Fructose:ATP) | ATP + D-Fructose => ADP + D-Fructose 6-phosphate + proton | cytosol | 2.7.1.1, 2.7.1.4 | Escherichia_albertii_EC06_170__.RAST.CDS.2775 | -
Mannose-1-Phosphate Guanylyltransferase (GDP) | GDP + proton + D-Mannose 1-phosphate => GDP-alpha-D-mannose(2-) + hydrogenphosphate | cytosol | 2.7.7.22 | Escherichia_albertii_EC06_170__.RAST.CDS.2072 | -
L-sorbose 1-phosphate reductase | Nicotinamide adenine dinucleotide phosphate - reduced + L-Sorbose 1-phosphate <=> Nicotinamide adenine dinucleotide phosphate + D-Sorbitol 6-phosphate | cytosol | 1.1.1.- | Escherichia_albertii_EC06_170__.RAST.CDS.4067 | -

Genes: Escherichia_albertii_EC06_170__.RAST.CDS.2943, Escherichia_albertii_EC06_170__.RAST.CDS.2805, Escherichia_albertii_EC06_170__.RAST.CDS.2806, Escherichia_albertii_EC06_170__.RAST.CDS.2802, Escherichia_albertii_EC06_170__.RAST.CDS.2775, Escherichia_albertii_EC06_170__.RAST.CDS.3658, Escherichia_albertii_EC06_170__.RAST.CDS.2072, Escherichia_albertii_EC06_170__.RAST.CDS.1586, Escherichia_albertii_EC06_170__.RAST.CDS.624, Escherichia_albertii_EC06_170__.RAST.CDS.623, Escherichia_albertii_EC06_170__.RAST.CDS.2071, Escherichia_albertii_EC06_170__.RAST.CDS.4072, Escherichia_albertii_EC06_170__.RAST.CDS.4067